Organism: Ectobacillus JY-23, genome GCF_023022965.1 (Bacilli); 3 of 4 orthologous groups of one pathway present.

- SerA, Phosphoglycerate dehydrogenase (COG0111; EC 1.1.1.95): MUG87_RS02635 (WP_247085268.1, 390 aa), MUG87_RS14325 (WP_247083014.1, 308 aa)
  (2R)-3-phosphoglycerate + NAD(+) = 3-phosphooxypyruvate + NADH + H(+)
- SerC, Phosphoserine aminotransferase (COG1932; EC 2.6.1.52): MUG87_RS02640 (WP_247085270.1, 357 aa)
  (1) O-phospho-L-serine + 2-oxoglutarate = 3-phosphooxypyruvate + L-glutamate. (2) 4-(phosphooxy)-L-threonine + 2-oxoglutarate = (R)-3-hydroxy-2-oxo-4-phosphooxybutanoate + L-glutamate
- GlyA, Glycine/serine hydroxymethyltransferase (COG0112; EC 2.1.2.1): MUG87_RS11650 (WP_247082288.1, 413 aa)
  (6R)-5,10-methylene-5,6,7,8-tetrahydrofolate + glycine + H2O = (6S)-5,6,7,8-tetrahydrofolate + L-serine
Not found in this genome: SerB (COG0560)

Pathway or system: Serine biosynthesis.
